RBFOX2: predicted functional interactions
Reactome functional interaction network. Organism: Homo sapiens.

- RBFOX2 has a predicted functional interaction (classifier score) with BCOR (0.88), DEDD2 (0.90), RBFOX1 (0.91), U2AF2 (0.91).